Organism: Taxus baccata. Proteins placed by automatic annotation (unreviewed entries).

Sub-pathway: trans-cinnamate from L-phenylalanine
Step 1 of 1: phenylalanine ammonia-lyase (EC 4.3.1.24); phenylalanine/tyrosine ammonia-lyase (EC 4.3.1.25). Genes: PAL (D4P4P8)
  L-phenylalanine = (E)-cinnamate + NH4(+) [RHEA:21384]
Step 1 of 1: phenylalanine ammonia-lyase (EC 4.3.1.24); phenylalanine/tyrosine ammonia-lyase (EC 4.3.1.25); phenylalanine aminomutase (L-beta-phenylalanine forming) (EC 5.4.3.10). Genes: pam (D2KI26)
  L-phenylalanine = (E)-cinnamate + NH4(+) [RHEA:21384]
  L-phenylalanine = (3R)-beta-phenylalanine [RHEA:34395]

Pathway: trans-cinnamate biosynthesis (phenylpropanoid metabolism) in Taxus baccata.
